CDP-diacylglycerol biosynthesis in Synechococcus elongatus PCC 7942 = FACHB-805

Class: Phospholipid metabolism. Proteins placed by automatic annotation (unreviewed entries).

Sub-pathway: CDP-diacylglycerol from sn-glycerol 3-phosphate
Step 3 of 3: phosphatidate cytidylyltransferase (EC 2.7.7.41). Genes: Synpcc7942_0394 (Q31R93)
  a 1,2-diacyl-sn-glycero-3-phosphate + CTP + H(+) = a CDP-1,2-diacyl-sn-glycerol + diphosphate [RHEA:16229]
